Organism: Ferrimonas sediminum. Proteins placed by automatic annotation (unreviewed entries).

Other members. Genes: SAMN04488540_1227 (A0A1G9A7L9)

Pathway: purine nucleoside salvage (purine metabolism) in Ferrimonas sediminum.
